MapMan bin: Lipid metabolism > lipid degradation > phospholipase activities > phospholipase A1 activities > phosphatidylglycerol lipase (PLIP1)
Species: Triticum aestivum
Database: MapMan bin assignment (PLAZA 5.0)
Identifier: 5.7.2.1.3
Parent bin: Lipid metabolism > lipid degradation > phospholipase activities > phospholipase A1 activities

Genes assigned to this bin (6):
- LOC123069553 (phospholipase A1 PLIP2, chloroplastic)
- LOC123060957 (phospholipase A1 PLIP3, chloroplastic)
- LOC123078582 (phospholipase A1 PLIP1, chloroplastic)
- LOC123061495 (phospholipase A1 PLIP1, chloroplastic)
- LOC123078041 (phospholipase A1 PLIP3, chloroplastic)
- LOC123070148 (phospholipase A1 PLIP1, chloroplastic)
